A pathway in Bos taurus.

Interactions (the order is not curated; it follows the arrows of the diagram):
1. PDGFRB -> PIK3CA {P}
2. PDGFRB -> GRB2
3. PDGFRB -> JAK2 {P}
4. PDGFRB -> EIF2AK2
5. PDGFRB -> JAK1 {P at Tyr701, P}
6. PIK3CA {P} -> PIK3R1 {P}
7. PIK3CA {P} -> PLCG1 {P}
8. PIK3R1 {P} -> PLCG1 {P}
9. PLCG1 {P} -> PRKCA {P at Thr638}
10. PRKCA {P at Thr638} -> MAPK3 {P at Tyr204, P at Thr202}
11. MAPK3 {P at Tyr204, P at Thr202} -> ELK1 [nucleus]
12. ELK1 [nucleus] binds SRF {P} [nucleus]
13. GRB2 -> SHC1 {P}
14. SHC1 {P} -> SOS1 {P}
15. SOS1 {P} -> RASA1 {P}
16. RASA1 {P} -> HRAS {P}
17. HRAS {P} -> RAF1 {P at Thr491, P at Ser338}
18. HRAS {P} -> MAP3K1 {P}
19. RAF1 {P at Thr491, P at Ser338} -> MAP3K1 {P}
20. MAP3K1 {P} -> MAP2K1
21. MAP2K1 -> MAPK8
22. MAPK8 -> JUN {P at Ser73, P at Ser63, P at Thr91, P at Thr93} [nucleus]
23. JUN {P at Ser73, P at Ser63, P at Thr91, P at Thr93} [nucleus] binds FOS [nucleus]
24. JAK2 {P} -> STAT3 {P at Tyr705}
25. EIF2AK2 -> STAT3 {P at Tyr705}
26. JAK1 {P at Tyr701, P} -> STAT3 {P at Tyr705}
27. JAK1 {P at Tyr701, P} -> PRKCB {P}
28. JAK1 {P at Tyr701, P} -> STAT1 {P at Ser727}
29. JAK1 {P at Tyr701, P} -> STAT5B {P at Tyr699}
30. PRKCB {P} -> MAPK3 {P at Tyr204, P at Thr202}
31. PRKCB {P} -> STAT6
32. STAT1 {P at Ser727} -> STAT5A {P}
33. MAP2K4 {P} -> MAPK8

Genes and proteins (29): PIK3CA, PDGFRB, PLCG1, PRKCA, MAPK3, PIK3R1, JAK1, PRKCB, STAT6, JAK2, EIF2AK2, STAT3, STAT1, STAT5A, GRB2, HRAS, SOS1, SHC1, RASA1, MAP3K1, MAP2K1, STAT5B, MAPK8, MAP2K4, RAF1, ELK1, SRF, FOS, JUN

Pathway name: PDGFR-beta pathway
Bos taurus pathway, WikiPathways WP3972
This pathway was inferred from Homo sapiens pathway WP3972.gpml (WP3972_r137057) with a 93.0% conversion rate.
Classified as: cancer pathway; signaling pathway; ovarian cancer pathway; ovarian cancer

Simplified PDGFR-beta pathway, based on figure 7B from Zhang et al. 

Platelet-derived growth factor receptors (PDGFR) are cell surface tyrosine kinase receptors for members of the platelet-derived growth factor (PDGF) family. PDGF subunits -A and -B are important factors regulating cell proliferation, cellular differentiation, cell growth, development and many diseases including cancer. There are two forms of the PDGFR, alpha and beta each encoded by a different gene. Depending on which growth factor is bound, PDGFR homo- or heterodimerizes. 
Source: Wikipedia
Protein phosphorylation sites were added based on information from PhosphoSitePlus (R), www.phosphosite.org.

Diagram labels: Extracellular; Cytoplasm; Nucleus
References:
- Hornbeck PV et al. (2015) PhosphoSitePlus, 2014: mutations, PTMs and recalibrations. Nucleic Acids Res. PMID 25514926
- Zhang H et al. (2016) Integrated Proteogenomic Characterization of Human High-Grade Serous Ovarian Cancer. Cell. PMID 27372738